Biotin metabolism, including IMDs
Pan troglodytes pathway, WikiPathways WP5031
This pathway was inferred from Homo sapiens pathway WP5031.gpml (WP5031_r140994) with a 90.0% conversion rate.
Classified as: 3-Methylcrotonyl-CoA carboxylase 1 deficiency; 3-Methylcrotonyl-CoA carboxylase 2 deficiency; 3-methylcrotonyl CoA carboxylase 1 deficiency pathway; biotinidase deficiency pathway; 3-Methylcrotonyl-CoA carboxylase deficiency; 3-methylcrotonyl CoA carboxylase 2 deficiency pathway; biotinidase deficiency; holocarboxylase synthetase deficiency; biotin metabolic pathway; holocarboxylase synthetase deficiency pathway; pyruvate carboxylase deficiency pathway; pyruvate carboxylase deficiency disease

An important cofactor for carboxylation reaction is the vitamin Biotin. Four carboxylase groups (ACC, MCC, PCC and PC) are activated by binding to biotin and forming holocarboxylases, which in turn are responsible for several metabolic conversion in the Fatty Acid Synthesis, Leucine catabolism, propanoate metabolism and gluconeogenesis. Except for the ACC conversion from acetyl-CoA to malonyl-CoA starting the fatty acid synthesis, all other three interactions are connected to disorders. Furthermore, one can distinguish two "multiple carboxylase defects" (MCDs), which are connected to the conversion of biocytin into biotin (BTD), or unbound biotin to one of the apocarboxylases (HCSD).


This pathway was inspired by Chapter 14 (edition 4) of the book of Blau (ISBN 3642403360 (978-3642403361)).

Steps of the pathway (the order is not curated; it follows the arrows of the diagram):
1. Free biotin -- Biotin (free pool)
2. Biotin (free pool) + Apo-ACC is converted to holo-ACC (catalysed by HLCS; linked disease: Holocar- boxylase synthetase deficiency (HCSD); Rhea 23669)
3. Biotin (free pool) + Apo-PCC is converted to holo-PCC (catalysed by HLCS; linked disease: Holocar- boxylase synthetase deficiency (HCSD); Rhea 11205)
4. Biotin (free pool) + Apo-MCC is converted to holo-MCC (catalysed by HLCS; linked disease: Holocar- boxylase synthetase deficiency (HCSD); Rhea 24377)
5. Biotin (free pool) + Apo-PC is converted to holo-PC (catalysed by HLCS; linked disease: Holocar- boxylase synthetase deficiency (HCSD); Rhea 11757)
6. holo-ACC + Dietary and other protein-bound biotin is converted to Biocytin (catalysed by Proteolysis)
7. Biocytin is converted to Biotin (free pool) + Lysine (catalysed by BTD; linked disease: Biotinidase deficiency (BTD); Rhea 13082; PMID 8930409)
8. holo-PCC + Dietary and other protein-bound biotin is converted to Biocytin (catalysed by Proteolysis)
9. holo-MCC + Dietary and other protein-bound biotin is converted to Biocytin (catalysed by Proteolysis)
10. holo-PC + Dietary and other protein-bound biotin is converted to Biocytin (catalysed by Proteolysis)
11. Biotin binds MCCC1 [mitochondria]
12. MCCC1 [mitochondria] leads to 3-methylcrotonyl- CoA carboxylase 1 deficiency (dashed line)
13. Leucine leads to 3-methylcrotonyl-COA [mitochondria] (dashed line)
14. 3-methylcrotonyl-COA [mitochondria] is converted to 3-methylglutaconyl-CoA [mitochondria] (catalysed by MCCC2 [mitochondria]; linked disease: 3-methylcrotonyl- CoA carboxylase 2 deficiency; Rhea 13590)
15. 3-methylglutaconyl-CoA [mitochondria] leads to [Leucine Catabolism] (dashed line)
16. Propanoyl-CoA [mitochondria] is converted to Methylmanoyl-CoA [mitochondria] (catalysed by PCCA:PCCB complex; linked disease: propionic- acedemia; Rhea 23721)
17. Methylmanoyl-CoA [mitochondria] leads to [Propanoate metabolism] (dashed line)
18. Acetyl-CoA [mitochondria] is converted to Malonyl-CoA (catalysed by ACACA, ACACB [mitochondria]; Rhea 11309)
19. Malonyl-CoA leads to [Fatty Acid Synthesis] (dashed line)
20. Pyruvate [mitochondria] is converted to oxaloacetate [mitochondria] (catalysed by PC [mitochondria]; linked disease: Pyruvate carboxylase deficiency; Rhea 20845)
21. oxaloacetate [mitochondria] leads to [Gluconeogenesis, Anaplerosis] (dashed line)

Gene products (9): PC, MCCC1, BTD, HLCS, ACACA, ACACB, MCCC2, PCCA, PCCB

Small molecules: Pyruvate (CHEBI:15361), Apo-ACC (CHEBI:29969), Propanoyl-CoA (CHEBI:57392), Leucine (CHEBI:25017), oxaloacetate (CHEBI:16452), 3-methylglutaconyl-CoA (CHEBI:57346), 3-methylcrotonyl-COA (CHEBI:57344), Dietary and other protein-bound biotin (CHEBI:16615), Biocytin (Wikidata Q864247), Lysine (CHEBI:25094), Free biotin (CHEBI:15956), Acetyl-CoA (CHEBI:57288), Biotin (free pool) (CHEBI:15956), Malonyl-CoA (CHEBI:57384), holo-ACC (CHEBI:83144), Apo-PCC (CHEBI:29969), holo-PCC (CHEBI:83144), Apo-MCC (CHEBI:29969), holo-MCC (CHEBI:83144), Apo-PC (CHEBI:29969), holo-PC (CHEBI:83144), Biotin (CHEBI:15956), Methylmanoyl-CoA (CHEBI:57327)

Linked pathways: Fatty Acid Synthesis; Leucine Catabolism; Propanoate metabolism; Gluconeogenesis, Anaplerosis
Diagram labels: Apocarboxylases (ACC, MCC, PCC, PC); Holocarboxylases (ACC, MCC, PCC, PC); ACCs:; MCCs:; PCCs:; PC:; Mitochondria
Notes on components:
- Apo-ACC: aka apo-[methylmalonyl-CoA:pyruvate carboxytransferase]
- Propanoyl-CoA: aka propionyl-CoA
- PC: aka pyruvate carboxylase
- 3-methylglutaconyl-CoA: aka trans-3-methylglutaconyl-CoA
- 3-methylcrotonyl-COA: aka 3-methylbut-2-enoyl-CoA
- Biocytin: biotin covalantly bound to lysine
- HLCS: aka Holocarboxylase Synthetase
- ACACA: aka acetyl-CoA carboxylase
- ACACB: aka acetyl-CoA carboxylase
- [Propanoate metabolism]: aka Propionate metabolism
- holo-ACC: aka holo-[methylmalonyl-CoA:pyruvate carboxytransferase]
- Apo-PCC: aka apo-[propionyl-CoA:carbon-dioxide ligase (ADP-forming)]
- holo-PCC: aka holo-[propionyl-CoA:carbon-dioxide ligase (ADP-forming)]
- Apo-MCC: aka apo-[3-methylcrotonoyl-CoA:carbon-dioxide ligase (ADP-forming)]
- holo-MCC: aka holo-[3-methylcrotonoyl-CoA:carbon-dioxide ligase (ADP-forming)]
- Apo-PC: aka pyruvate carboxylase
- holo-PC: aka pyruvate carboxylase
Literature for components:
- BTD: PMID 8930409
References:
- Hymes J et al. (1996) Biotinidase and its roles in biotin metabolism. Clin Chim Acta. PMID 8930409
- Said HM (2012) Biotin: biochemical, physiological and clinical aspects. Subcell Biochem. PMID 22116691
- Nenad Blau et al. (2014) Physician's Guide to the Diagnosis, Treatment, and Follow-Up of Inherited Metabolic Diseases Springer. ISBN 9783642403361